Organism: Citrus clementina
Source: MapMan bin assignment (PLAZA 5.0)

Genes assigned to this bin (1):
- LOC18050680 (L-aspartate oxidase, chloroplastic)

MapMan bin: Coenzyme metabolism > NAD/NADP biosynthesis > de-novo pathway > aspartate oxidase
Identifier: 7.9.1.1
Parent bin: Coenzyme metabolism > NAD/NADP biosynthesis > de-novo pathway
